Organism: Dorcoceras hygrometricum
Source: PlantRegMap
Method: promoter motif matches that lie in conserved elements or pass the FunTFBS conservation filter

Targets with a functional binding site (FunTFBS) (19):
F511_03724, F511_06115, F511_09015, F511_11492, F511_08584, F511_38717, F511_32469, F511_12851, F511_04117, F511_15623, F511_20750, F511_25527, F511_42735, F511_10304, F511_01624, F511_11473, F511_05339, F511_27003, F511_38149

Targets with a motif in a conserved element (155):
F511_00150 F511_00272 F511_00381 F511_00453 F511_00454 F511_00548 F511_00779 F511_01064 F511_01231 F511_01339 F511_01441 F511_01468 F511_01929 F511_02270 F511_02318 F511_03007 F511_03068 F511_03078 F511_03358 F511_03360 F511_03366 F511_03673 F511_03682 F511_03849 F511_04401
F511_04783 F511_04958 F511_04959 F511_04995 F511_05074 F511_05234 F511_05406 F511_05584 F511_05690 F511_05738 F511_05795 F511_05797 F511_05973 F511_06109 F511_06274 F511_06338 F511_06695 F511_06934 F511_07281 F511_07414 F511_07525 F511_07601 F511_07796 F511_08096 F511_08097
F511_08153 F511_08554 F511_08596 F511_08867 F511_09751 F511_10188 F511_10205 F511_10338 F511_10464 F511_10551 F511_10892 F511_11374 F511_11391 F511_12191 F511_12200 F511_12367 F511_12530 F511_12848 F511_12859 F511_13104 F511_13317 F511_13708 F511_14017 F511_14071 F511_14362
F511_15414 F511_15460 F511_15729 F511_15851 F511_15901 F511_15955 F511_16112 F511_16169 F511_16431 F511_18738 F511_18746 F511_18774 F511_18804 F511_18896 F511_19243 F511_19542 F511_19557 F511_20041 F511_20781 F511_21102 F511_21474 F511_21817 F511_21818 F511_22050 F511_22066
F511_22068 F511_22394 F511_22518 F511_22741 F511_23754 F511_24225 F511_24314 F511_24740 F511_24741 F511_24742 F511_25073 F511_25089 F511_25174 F511_26294 F511_26605 F511_27115 F511_27541 F511_27644 F511_28178 F511_28317 F511_28569 F511_28600 F511_30377 F511_30748 F511_30868
F511_32004 F511_32063 F511_32073 F511_32076 F511_32770 F511_33769 F511_33909 F511_34179 F511_35633 F511_36341 F511_36598 F511_36777 F511_36943 F511_37025 F511_37389 F511_37644 F511_38028 F511_38343 F511_38344 F511_38968 F511_39320 F511_40004 F511_40503 F511_40880 F511_40956
F511_41264 F511_41496 F511_41519 F511_41790 F511_42261

Regulon: F511_27724 targets
